EMBL GEMs Amphritea atlantica DSM 18887: Inorganic Ion Transport and Metabolism
Organism: Amphritea atlantica DSM 18887
31 reactions and 27 genes.
The model file names no subsystems; reactions are grouped by the subsystem or pathway that their identifiers have in BiGG, VMH, KEGG or MetaCyc, so a group may be only a fragment of its pathway.

1. Calcium / sodium antiporter (1:1) (CAt6pp)
   Calcium [cytosol] + Sodium [periplasm] ⇌ Sodium [cytosol] + Calcium [periplasm]
   Genes: WP_091357670.1

2. Chloride transport out via proton antiport (2:1) (periplasm) (CLt3_2pp)
   H+ [cytosol] + 2 Chloride [periplasm] → 2 Chloride [cytosol] + H+ [periplasm]
   Genes: WP_091361654.1

3. Cobalt (Co+2) transport out via proton antiport (periplasm) (COBALT2t3pp)
   Co2+ [cytosol] + H+ [periplasm] → H+ [cytosol] + Co2+ [periplasm]
   Genes: WP_091358868.1

4. Copper transport in via permease (no H+) (CU2tpp)
   Cu2+ [periplasm] → Cu2+ [cytosol]

5. FMNH2-dependent monooxygenase (FDMO), EC 1.14.14.5
   Reduced FMN + Isethionic acid + O2 → FMN + Glycolaldehyde + H+ + H2O + Sulfite  (cytosol)

6. FMNH2-dependent monooxygenase (methanesulfonate) (FDMO2), EC 1.14.14.5
   Reduced FMN + Methanesulfonate + O2 → Formaldehyde + FMN + H+ + H2O + Sulfite  (cytosol)

7. FMNH2-dependent monooxygenase (butanesulfonate) (FDMO4), EC 1.14.14.5
   Butanesulfonate + Reduced FMN + O2 → Butanal + FMN + H+ + H2O + Sulfite  (cytosol)

8. Iron (II) transport via ABC system (periplasm) (FE2abcpp)
   ATP [cytosol] + H2O [cytosol] + Fe2+ [periplasm] → ADP [cytosol] + Fe2+ [cytosol] + H+ [cytosol] + Phosphate [cytosol]
   Genes: WP_091352450.1 or WP_091361237.1

9. Magnesium (Mg+2) ABC transporter (ubtake, periplasm) (MG2uabcpp), EC 3.6.3.2
   ATP [cytosol] + H2O [cytosol] + Magnesium [periplasm] → ADP [cytosol] + H+ [cytosol] + Magnesium [cytosol] + Phosphate [cytosol]
   Genes: WP_091355011.1 or WP_091357700.1

10. Manganese (Mn+2) transport out via proton antiport (periplasm) (MN2t3pp)
   Mn2+ [cytosol] + H+ [periplasm] → H+ [cytosol] + Mn2+ [periplasm]
   Genes: WP_091358868.1

11. Molybdate transport via ABC system (periplasm) (MOBDabcpp), EC 3.6.3.29
   ATP [cytosol] + H2O [cytosol] + Molybdate [periplasm] → ADP [cytosol] + H+ [cytosol] + Molybdate [cytosol] + Phosphate [cytosol]
   Genes: WP_091354247.1 and WP_091354249.1 and WP_091354251.1

12. Nitrious oxide transport (diffusion) (N2Otpp)
   Nitrous oxide [periplasm] ⇌ Nitrous oxide [cytosol]
   Genes: none (spontaneous)

13. Sodium proton antiporter (H:NA is 1.5) (periplasm) (NAt3_1p5pp)
   2 Sodium [cytosol] + 3 H+ [periplasm] → 3 H+ [cytosol] + 2 Sodium [periplasm]
   Genes: WP_091354356.1 or WP_091358287.1

14. Sodium proton antiporter (H:NA is 2) (periplasm) (NAt3_2pp)
   Sodium [cytosol] + 2 H+ [periplasm] → 2 H+ [cytosol] + Sodium [periplasm]
   Genes: WP_091362184.1

15. Sodium transport out via proton antiport (cytoplasm to periplasm) (NAt3pp)
   Sodium [cytosol] + H+ [periplasm] → H+ [cytosol] + Sodium [periplasm]
   Genes: WP_091358471.1

16. Ammonia reversible transport (periplasm) (NH4tpp)
   Ammonium [periplasm] ⇌ Ammonium [cytosol]
   Genes: none (spontaneous)

17. Nickle (Ni+2) transport out via proton antiport (periplasm) (NI2t3pp)
   Nickel [cytosol] + H+ [periplasm] → H+ [cytosol] + Nickel [periplasm]
   Genes: WP_091358868.1

18. NO transport (diffusion) (NOtpp)
   Nitric oxide [periplasm] ⇌ Nitric oxide [cytosol]
   Genes: none (spontaneous)

19. O2 transport via diffusion (periplasm) (O2tpp)
   O2 [periplasm] ⇌ O2 [cytosol]
   Genes: none (spontaneous)

20. Phosphate transport via ABC system (uptake, periplasm) (PIuabcpp), EC 3.6.3.27
   ATP [cytosol] + H2O [cytosol] + Phosphate [periplasm] → ADP [cytosol] + H+ [cytosol] + 2 Phosphate [cytosol]
   Genes: WP_091354022.1 and WP_091354025.1 and WP_091354028.1 and WP_091355214.1

21. Salmochelin S4 Fe III transport via ABC system periplasm (SALCHS4FEabcpp)
   ATP [cytosol] + H2O [cytosol] + Salmochelin-S4-Fe-III [periplasm] → ADP [cytosol] + H+ [cytosol] + Phosphate [cytosol] + Salmochelin-S4-Fe-III [cytosol]

22. Salmochelin S4 Fe III reduction Fe III unloading (SALCHS4FER3)
   Reduced riboflavin + 2 Salmochelin-S4-Fe-III → 2 Fe2+ + 2 H+ + Riboflavin + 2 Salmochelin-S4  (cytosol)

23. Salmochelin S4 transport secretion periplasm (SALCHS4tex)
   H+ [periplasm] + Salmochelin-S4 [periplasm] → H+ [cytosol] + Salmochelin-S4 [extracellular space]

24. Sulfate transport in via proton symport (periplasm to cytoplasm) (SO4t2pp)
   H+ [periplasm] + Sulfate [periplasm] → H+ [cytosol] + Sulfate [cytosol]
   Genes: WP_091360022.1

25. Sulfate transport via ABC system (periplasm) (SULabcpp), EC 3.6.3.25
   ATP [cytosol] + H2O [cytosol] + Sulfate [periplasm] → ADP [cytosol] + H+ [cytosol] + Phosphate [cytosol] + Sulfate [cytosol]
   Genes: WP_091354247.1 and WP_091354249.1 and WP_091354251.1

26. Cadmium (Cd+2) transport out via proton antiport (periplasm) (CD2t3pp)
   Cadmium [cytosol] + H+ [periplasm] → H+ [cytosol] + Cadmium [periplasm]
   Genes: WP_091358868.1

27. Cadmium (+2) transport in via permease (no H+) (CD2tpp)
   Cadmium [periplasm] → Cadmium [cytosol]

28. Potassium transport in via proton symport (periplasm) (Kt2pp)
   H+ [periplasm] + Potassium [periplasm] → H+ [cytosol] + Potassium [cytosol]
   Genes: WP_091354287.1 or WP_091360826.1 or (WP_091354284.1 and WP_091354287.1)

29. Potassium transport out via proton antiport (periplasm) (Kt3pp)
   Potassium [cytosol] + H+ [periplasm] → H+ [cytosol] + Potassium [periplasm]
   Genes: WP_091358235.1 or WP_091358471.1 or WP_091358541.1

30. Zinc (Zn+2) transport out via proton antiport (periplasm) (ZN2t3pp)
   Zinc [cytosol] + H+ [periplasm] → H+ [cytosol] + Zinc [periplasm]
   Genes: WP_091358868.1

31. Zinc (Zn+2) transport via ABC system (periplasm) (ZNabcpp), EC 3.6.3.5
   ATP [cytosol] + H2O [cytosol] + Zinc [periplasm] → ADP [cytosol] + H+ [cytosol] + Phosphate [cytosol] + Zinc [cytosol]
   Genes: WP_091354333.1 and WP_091354336.1 and WP_091354340.1